MapMan bin: Protein biosynthesis > ribosome biogenesis > small ribosomal subunit (SSU) > SSU proteome > component RPS17
Species: Lactuca sativa
Database: MapMan bin assignment (PLAZA 5.0)
Identifier: 17.1.3.1.19
Parent bin: Protein biosynthesis > ribosome biogenesis > small ribosomal subunit (SSU) > SSU proteome

Genes assigned to this bin (4):
Lsat_1_v5_gn_1_57661 Lsat_1_v5_gn_2_105620 Lsat_1_v5_gn_2_54780 Lsat_1_v5_gn_9_47160
